Proline biosynthesis in Oleispira antarctica RB-8

Genome GCA_000967895.1 (Gammaproteobacteria); 3 of 4 orthologous groups present.

- ProB, Glutamate 5-kinase (COG0263; EC 2.7.2.11): OLEAN_C05580 (CCK74734.1, 380 aa)
- ProA, Gamma-glutamyl phosphate reductase (COG0014; EC 1.2.1.41): OLEAN_C05230 (CCK74699.1, 418 aa)
- ProC, Pyrroline-5-carboxylate reductase (COG0345; EC 1.5.1.2): OLEAN_C00770 (CCK74253.1, 279 aa)
Not found in this genome: OCDMu (COG2423)
